# Protein homeostasis > autophagy > initiation complex > accessory component ATG101

Organism: Lolium perenne
Source: MapMan bin assignment (PLAZA 5.0)

Genes assigned to this bin (1):
- V3.Lp_chr6_0G6922

Identifier: 19.3.1.4
Parent bin: Protein homeostasis > autophagy > initiation complex
